L-histidine biosynthesis in Colletotrichum asianum

Class: Amino-acid biosynthesis. Proteins placed by automatic annotation (unreviewed entries).

Sub-pathway: L-histidine from 5-phospho-alpha-D-ribose 1-diphosphate
Step 1 of 9: ATP phosphoribosyltransferase (EC 2.4.2.17). Genes: GQ607_012918 (A0A8H3W034)
  1-(5-phospho-beta-D-ribosyl)-ATP + diphosphate = 5-phospho-alpha-D-ribose 1-diphosphate + ATP [RHEA:18473]
Step 3 of 9: phosphoribosyl-AMP cyclohydrolase (EC 3.5.4.19); phosphoribosyl-ATP diphosphatase (EC 3.6.1.31); histidinol dehydrogenase (EC 1.1.1.23). Genes: GQ607_010716 (A0A8H3W8Y9)
  1-(5-phospho-beta-D-ribosyl)-5'-AMP + H2O = 1-(5-phospho-beta-D-ribosyl)-5-[(5-phospho-beta-D-ribosylamino)methylideneamino]imidazole-4-carboxamide [RHEA:20049]
  1-(5-phospho-beta-D-ribosyl)-ATP + H2O = 1-(5-phospho-beta-D-ribosyl)-5'-AMP + diphosphate + H(+) [RHEA:22828]
  L-histidinol + 2 NAD(+) + H2O = L-histidine + 2 NADH + 3 H(+) [RHEA:20641]
Step 4 of 9: 1-(5-phosphoribosyl)-5-[(5-phosphoribosylamino)methylideneamino]imidazole-4-carboxamide isomerase (EC 5.3.1.16). Genes: GQ607_006274 (A0A8H3WG52)
  1-(5-phospho-beta-D-ribosyl)-5-[(5-phospho-beta-D-ribosylamino)methylideneamino]imidazole-4-carboxamide = 5-[(5-phospho-1-deoxy-D-ribulos-1-ylimino)methylamino]-1-(5-phospho-beta-D-ribosyl)imidazole-4-carboxamide [RHEA:15469]
Step 5 of 9: imidazole glycerol-phosphate synthase (EC 4.3.2.10); glutaminase (EC 3.5.1.2). Genes: GQ607_010804 (A0A8H3W3S7)
  5-[(5-phospho-1-deoxy-D-ribulos-1-ylimino)methylamino]-1-(5-phospho-beta-D-ribosyl)imidazole-4-carboxamide + L-glutamine = D-erythro-1-(imidazol-4-yl)glycerol 3-phosphate + 5-amino-1-(5-phospho-beta-D-ribosyl)imidazole-4-carboxamide + L-glutamate + H(+) [RHEA:24793]
  L-glutamine + H2O = L-glutamate + NH4(+) [RHEA:15889]
Step 6 of 9: imidazoleglycerol-phosphate dehydratase (EC 4.2.1.19). Genes: GQ607_001159 (A0A8H3WUP9)
  D-erythro-1-(imidazol-4-yl)glycerol 3-phosphate = 3-(imidazol-4-yl)-2-oxopropyl phosphate + H2O [RHEA:11040]
Step 8 of 9: histidinol-phosphatase (EC 3.1.3.15). Genes: GQ607_010520 (A0A8H3WCN5)
  L-histidinol phosphate + H2O = L-histidinol + phosphate [RHEA:14465]
Step 9 of 9: histidinol dehydrogenase (EC 1.1.1.23). Genes: GQ607_010464 (A0A8H3WD33)
  L-histidinol + 2 NAD(+) + H2O = L-histidine + 2 NADH + 3 H(+) [RHEA:20641]
